Lysinibacillus capsici Lys24
============================

Carbohydrate-active enzymes of this genome, by CAZy family (locus or protein name [GenBank protein]).
Taxonomy ID: 2115968
Lineage: cellular organisms; Bacteria; Bacillati; Bacillota; Bacilli; Caryophanales; Bacillaceae; Lysinibacillus
Glycoside Hydrolases (GH) in 14 proteins; GlycosylTransferases (GT) in 30 proteins; Carbohydrate Esterases (CE) in 8 proteins; Carbohydrate-Binding Modules (CBM) in 14 proteins

GH3 (1): RKS58_10200 (NagZ) [WNN78188.1]
GH13 (1): RKS58_03775 [WNN76968.1]
GH18 (1): RKS58_19090 [WNN75428.1]
GH23 (1): RKS58_03865 [WNN76985.1]
GH25 (1): RKS58_16260 [WNN74932.1]
GH73 (2): RKS58_03245 [WNN76866.1]; RKS58_03390 [WNN76894.1]
GH73+CBM50 (1): RKS58_09385 [WNN78036.1]
GH126 (1): RKS58_15820 [WNN74848.1]
GH170 (1): RKS58_16545 [WNN74988.1]
GHnc (2): RKS58_22150 [WNN75972.1]; RKS58_14460 [WNN74591.1]
GT2 (10): RKS58_14760 [WNN74648.1]; RKS58_02170 [WNN76654.1]; RKS58_00695 [WNN76387.1]; RKS58_15805 [WNN74845.1]; RKS58_19120 [WNN75434.1]; RKS58_19100 [WNN75430.1]; RKS58_05830 [WNN77364.1]; RKS58_12315 [WNN74192.1]; RKS58_03315 [WNN76880.1]; RKS58_19735 [WNN75546.1]
GT4 (6): RKS58_07735 (BshA) [WNN77723.1]; RKS58_19235 [WNN75455.1]; RKS58_05820 [WNN77362.1]; RKS58_03310 [WNN76879.1]; RKS58_05815 [WNN77361.1]; RKS58_14755 [WNN74647.1]
GT4+GT4+GT4 (1): RKS58_03280 [WNN76873.1]
GT26 (1): RKS58_03240 [WNN76865.1]
GT28 (1): RKS58_11765 [WNN78482.1]
GT51 (4): RKS58_18815 [WNN75375.1]; RKS58_02840 [WNN76788.1]; RKS58_08485 [WNN77864.1]; RKS58_17985 [WNN75258.1]
GT119 (4): RKS58_21445 [WNN75838.1]; RKS58_02395 [WNN76699.1]; RKS58_04870 (FtsW) [WNN77181.1]; RKS58_04660 [WNN77140.1]
GTnc (3): RKS58_02140 [WNN76648.1]; RKS58_03600 (PseG) [WNN76934.1]; RKS58_03285 [WNN76874.1]
CE4 (7): RKS58_02030 [WNN76627.1]; RKS58_22180 [WNN75978.1]; RKS58_11705 [WNN78474.1]; RKS58_20345 [WNN75644.1]; RKS58_16185 [WNN74918.1]; RKS58_19105 [WNN75431.1]; RKS58_13725 [WNN74454.1]
CE9 (1): RKS58_09665 (NagA) [WNN78581.1]
CBM50 (9): RKS58_13030 [WNN74321.1]; RKS58_07495 [WNN77676.1]; RKS58_01830 [WNN76588.1]; RKS58_17225 [WNN75116.1]; RKS58_23705 [WNN76262.1]; RKS58_16745 [WNN75024.1]; RKS58_08040 [WNN77780.1]; RKS58_20540 [WNN75682.1]; RKS58_08255 [WNN77821.1]
CBM50+CBM50 (2): RKS58_23405 [WNN76203.1]; RKS58_03425 [WNN76900.1]
CBM50+CBM50+CBM50+GH18 (1): RKS58_17575 [WNN75179.1]
CBM50+CBM50+GH18 (1): RKS58_21150 [WNN78691.1]